# Vesicle trafficking > exocytic trafficking > secretory vesicle trafficking > ECHIDNA-YIP trafficking complex > component YIP4

Organism: Vaccinium macrocarpon
Source: MapMan bin assignment (PLAZA 5.0)

Genes assigned to this bin (1):
- vmacro13120

Identifier: 22.5.3.2.2
Parent bin: Vesicle trafficking > exocytic trafficking > secretory vesicle trafficking > ECHIDNA-YIP trafficking complex
